# Carbohydrate metabolism > gluconeogenesis > cytosolic fructose-1,6-bisphosphatase

Organism: Cyanidioschyzon merolae
Source: MapMan bin assignment (Mercator4 X4, Ensembl Plants 39)

Genes assigned to this bin (1):
- CYME_CMP129C (fructose-1,6-bisphosphatase)

Identifier: 3.11.3
Parent bin: Carbohydrate metabolism > gluconeogenesis
